IDH2: predicted functional interactions
Reactome functional interaction network. Organism: Homo sapiens.

- IDH2 has a predicted functional interaction (classifier score) with ACO2 (0.97), CS (0.97), IDH1 (0.98), IDH3A (0.97), IDH3G (0.94).